L-histidine degradation into L-glutamate in Chryseobacterium salivictor

Class: Amino-acid degradation. Proteins placed by automatic annotation (unreviewed entries).

Sub-pathway: N-formimidoyl-L-glutamate from L-histidine
Step 1 of 3: histidine ammonia-lyase (EC 4.3.1.3). Genes: hutH (NBC122_00467, A0A4P6ZCS2)
  L-histidine = trans-urocanate + NH4(+) [RHEA:21232]
Step 2 of 3: urocanate hydratase (EC 4.2.1.49). Genes: hutU (NBC122_02485, A0A4P6ZHY9)
  4-imidazolone-5-propanoate = trans-urocanate + H2O [RHEA:13101]
